Pathway: Sulfur relay system - Pelagibacterium nitratireducens
KEGG pathway pnf04122
Organism: Pelagibacterium nitratireducens (Prokaryotes > Bacteria > Alphaproteobacteria > Pelagibacterium)
The steps and any description are KEGG's general ones. This genome's genes are matched to them by orthology.
Only part of this genome's gene assignments is listed here.
Class: Genetic Information Processing > Folding, sorting and degradation

Ubiquitin and ubiquitin-like proteins (Ubls) are signalling messengers that control many cellular functions, such as cell proliferation, apoptosis, and DNA repair. It is suggested that Ub-protein modification evolved from prokaryotic sulfurtransfer systems. Molybdenum cofactor (Moco) and thiamin are sulfur-containing cofactors whose biosynthesis includes a key sulfur transfer step that uses unique sulfur carrier proteins, MoaD and ThiS. Ubiquitin, MoaD, and ThiS are all structurally related proteins whose C-termini are activated through adenylation by homologous E1-like enzymes. s2T biosynthesis may share similar chemistry with Moco and thiamin synthesis. In Saccharomyces cerevisiae, Urm1 and Uba4 function as part of a ubl protein conjugation system, though they have sequence homology to bacterial sulfur-transfer enzymes and the ability to function in sulfur transfer.

Interactions and regulation (reference wiring, genes placed by orthology):
- Key: -> activation, -| inhibition, => induced expression, =| repressed expression, --- binding, -+- dissociation, ..> indirect effect, -/- lost interaction, ... state change.
- moaD -> V6617_05890 [MOCS2B]

Genes:
- V6617_05890: molybdenum cofactor biosynthesis protein MoaE [K03635; EC 2.8.1.12]
- moaD (V6617_05895): sulfur-carrier protein [K03636]
- moaC (V6617_10510): cyclic pyranopterin monophosphate synthase [K03637; EC 4.6.1.17]
- moaB (V6617_13830): molybdopterin adenylyltransferase [K03638; EC 2.7.7.75]
- moaA (V6617_12405): GTP 3',8-cyclase [K03639; EC 4.1.99.22]
